Pathway: Pinene, camphor and geraniol degradation - Sphingobacterium zhuxiongii
KEGG pathway sphe00907
Organism: Sphingobacterium zhuxiongii (Prokaryotes > Bacteria > Bacteroidota > Sphingobacterium)
Genes are placed on KEGG's reference pathway by orthology. The organism may not use every step.
Class: Metabolism > Metabolism of terpenoids and polyketides

## Reactions
- 3-Hydroxy-3-(4-methylpent-3-en-1-yl)glutaryl-CoA => 7-Methyl-3-oxo-6-octenoyl-CoA. 3-Hydroxy-3-(4-methylpent-3-en-1-yl)glutaryl-CoA <=> 7-Methyl-3-oxo-6-octenoyl-CoA + Acetate (R08090, EC 4.1.3.4). Catalysed by hydroxymethylglutaryl-CoA lyase: GFH32_18145.
- 7-Methyl-3-oxo-6-octenoyl-CoA => 5-Methylhex-4-enoyl-CoA. 7-Methyl-3-oxo-6-octenoyl-CoA + CoA <=> 5-Methylhex-4-enoyl-CoA + Acetyl-CoA (R08091, EC 2.3.1.16). Catalysed by acetyl-CoA acyltransferase: GFH32_15810.
- (2E)-5-Methylhexa-2,4-dienoyl-CoA => 3-Hydroxy-5-methylhex-4-enoyl-CoA. (2E)-5-Methylhexa-2,4-dienoyl-CoA + H2O <=> 3-Hydroxy-5-methylhex-4-enoyl-CoA (R08093, EC 4.2.1.17). Catalysed by 3-hydroxyacyl-CoA dehydrogenase / enoyl-CoA hydratase / 3-hydroxybutyryl-CoA epimerase: GFH32_10895.
- 3-Hydroxy-5-methylhex-4-enoyl-CoA => 5-Methyl-3-oxo-4-hexenoyl-CoA. 3-Hydroxy-5-methylhex-4-enoyl-CoA + NAD+ <=> 5-Methyl-3-oxo-4-hexenoyl-CoA + NADH + H+ (R08094, EC 1.1.1.35). Catalysed by 3-hydroxyacyl-CoA dehydrogenase / enoyl-CoA hydratase / 3-hydroxybutyryl-CoA epimerase: GFH32_10895.
- 5-Methyl-3-oxo-4-hexenoyl-CoA => 3-Methylcrotonyl-CoA. 5-Methyl-3-oxo-4-hexenoyl-CoA + CoA <=> 3-Methylcrotonyl-CoA + Acetyl-CoA (R08095, EC 2.3.1.16). Catalysed by acetyl-CoA acyltransferase: GFH32_15810.
- cis-2-Methyl-5-isopropylhexa-2,5-dienoyl-CoA => 3-Hydroxy-2,6-dimethyl-5-methylene-heptanoyl-CoA. cis-2-Methyl-5-isopropylhexa-2,5-dienoyl-CoA + H2O <=> 3-Hydroxy-2,6-dimethyl-5-methylene-heptanoyl-CoA (R06411, EC 4.2.1.17). Catalysed by 3-hydroxyacyl-CoA dehydrogenase / enoyl-CoA hydratase / 3-hydroxybutyryl-CoA epimerase: GFH32_10895.
- trans-2-Methyl-5-isopropylhexa-2,5-dienoyl-CoA => 3-Hydroxy-2,6-dimethyl-5-methylene-heptanoyl-CoA. trans-2-Methyl-5-isopropylhexa-2,5-dienoyl-CoA + H2O <=> 3-Hydroxy-2,6-dimethyl-5-methylene-heptanoyl-CoA (R06412, EC 4.2.1.17). Catalysed by 3-hydroxyacyl-CoA dehydrogenase / enoyl-CoA hydratase / 3-hydroxybutyryl-CoA epimerase: GFH32_10895.

## Compounds on the reference map, across all species
Acetyl-CoA; 2-Methylpropanoyl-CoA; (+)-Camphor; (-)-Camphor; 3-(4-Methylpent-3-en-1-yl)pent-2-enedioyl-CoA; Geranial; Geraniol; Geranoyl-CoA; alpha-Pinene-oxide; 5-Oxo-1,2-campholide; (+)-Bornane-2,5-dione; 3-Methylcrotonyl-CoA; (+)-exo-5-Hydroxycamphor; (Z)-2-Methyl-5-isopropylhexa-2,5-dienal; 3-Hydroxy-3-(4-methylpent-3-en-1-yl)glutaryl-CoA; [(1R)-2,2,3-Trimethyl-5-oxocyclopent-3-enyl]acetyl-CoA; cis-Citral; (R)-(+)-Citronellal; beta-Citronellol; Nerol; alpha-Pinene; Pinocarvone; (S)-(-)-Citronellal; (-)-Citronellol; Myrtenol; Myrtenal; Myrtenic acid; Pinocarveol; trans-2-Methyl-5-isopropylhexa-2,5-dienal; trans-2-Methyl-5-isopropylhexa-2,5-dienoic acid; cis-2-Methyl-5-isopropylhexa-2,5-dienoic acid; trans-2-Methyl-5-isopropylhexa-2,5-dienoyl-CoA; cis-2-Methyl-5-isopropylhexa-2,5-dienoyl-CoA; 3-Hydroxy-2,6-dimethyl-5-methylene-heptanoyl-CoA; 2,6-Dimethyl-5-methylene-3-oxo-heptanoyl-CoA; 3-Isopropylbut-3-enoyl-CoA; 3-Isopropyl-3-butenoic acid; Geranic acid; Citronellate; Citronellyl-CoA; trans-Geranyl-CoA; 7-Methyl-3-oxo-6-octenoyl-CoA; (2E)-5-Methylhexa-2,4-dienoyl-CoA; 3-Hydroxy-5-methylhex-4-enoyl-CoA; 5-Methylhex-4-enoyl-CoA; 5-Methyl-3-oxo-4-hexenoyl-CoA; [(1R)-2,2,3-Trimethyl-5-oxocyclopent-3-enyl]acetate; Bornane-2,6-dione; [(2R)-3,3,4-Trimethyl-6-oxo-3,6-dihydro-1H-pyran-2-yl]acetyl-CoA; (+)-6-exo-Hydroxycamphor; (+)-6-endo-Hydroxycamphor; [(1S)-4-Hydroxy-2,2,3-trimethylcyclopent-3-enyl]acetate; (-)-Bornane-2,5-dione; (-)-5-Oxo-1,2-campholide; (-)-3-exo-Hydroxycamphor

## Related pathways
- Valine, leucine and isoleucine degradation
